Purine nucleoside salvage in Tenuifilum thalassicum

Class: Purine metabolism. Proteins placed by automatic annotation (unreviewed entries).

Member: purine-nucleoside phosphorylase (EC 2.4.2.1). Genes: mtnP (FHG85_12105, A0A7D3XFD9)
  a purine D-ribonucleoside + phosphate = a purine nucleobase + alpha-D-ribose 1-phosphate [RHEA:19805]
Other members. Genes: FHG85_00675 (A0A7D4BQK2)
